Arginine biosynthesis - Eriocheir sinensis (Chinese mitten crab)
KEGG pathway esn00220
Organism: Eriocheir sinensis (Chinese mitten crab) (Eukaryotes > Animals > other Arthropods > Crustaceans)
Genes are placed on KEGG's reference pathway by orthology. The organism may not use every step.
Class: Metabolism > Amino acid metabolism

Ornithine-ammonia cycle (module M00978, partly present):
Step 1: Ammonia => L-Glutamine. ATP + L-Glutamate + Ammonia <=> ADP + Orthophosphate + L-Glutamine (R00253, EC 6.3.1.2). Catalysed by glutamine synthetase: 127009934, 127009935, 127009936.
Step 2: L-Glutamine => Carbamoyl phosphate. 2 ATP + L-Glutamine + HCO3- + H2O <=> 2 ADP + Orthophosphate + L-Glutamate + Carbamoyl phosphate (R00575, EC 6.3.5.5). Catalysed by carbamoyl-phosphate synthase / aspartate carbamoyltransferase / dihydroorotase: rudimentary (127005653).
Step 3: Carbamoyl phosphate => L-Citrulline. Reaction R01398. No gene is listed for this step.
Step 4: L-Citrulline => N-(L-Arginino)succinate. ATP + L-Citrulline + L-Aspartate <=> AMP + Diphosphate + N-(L-Arginino)succinate (R01954, EC 6.3.4.5). Catalysed by argininosuccinate synthase: Ass (126997137).
Step 5: N-(L-Arginino)succinate => L-Arginine. N-(L-Arginino)succinate <=> Fumarate + L-Arginine (R01086, EC 4.3.2.1). Catalysed by argininosuccinate lyase: Argl (127006768).
Step 6: L-Arginine => CO2 + Ammonia. Reaction R13308. No gene is listed for this step.

Further reactions:
  N-Acetylornithine => L-Ornithine. N-Acetylornithine + H2O <=> Acetate + L-Ornithine (R00669, EC 3.5.1.14). Catalysed by aminoacylase: 126983771, 126985009, 126992876.
  L-Glutamate <=> Ammonia. L-Glutamate + NAD+ + H2O <=> 2-Oxoglutarate + Ammonia + NADH + H+ (R00243, EC 1.4.1.3). Catalysed by glutamate dehydrogenase (NAD(P)+): Gdh (126981502).
  L-Glutamate <=> Ammonia. L-Glutamate + NADP+ + H2O <=> 2-Oxoglutarate + Ammonia + NADPH + H+ (R00248, EC 1.4.1.3). Catalysed by glutamate dehydrogenase (NAD(P)+): Gdh.
  L-Arginine <=> L-Citrulline. 2 L-Arginine + 4 Oxygen + 3 NADPH + 3 H+ <=> 2 Nitric oxide + 2 L-Citrulline + 3 NADP+ + 4 H2O (R00557, EC 1.14.13.39). Catalysed by nitric-oxide synthase, brain: 126998963, Nos (127006615).
  L-Glutamine => Ammonia. L-Glutamine + H2O <=> L-Glutamate + Ammonia (R00256, EC 3.5.1.2, 6.3.5.5). Catalysed by glutaminase: GLS (127002482); carbamoyl-phosphate synthase / aspartate carbamoyltransferase / dihydroorotase: rudimentary.
  2-Oxoglutarate => L-Glutamate. L-Alanine + 2-Oxoglutarate <=> Pyruvate + L-Glutamate (R00258, EC 2.6.1.2). Catalysed by alanine transaminase: 126983865, 126990186.
  2-Oxoglutarate => L-Glutamate. L-Aspartate + 2-Oxoglutarate <=> Oxaloacetate + L-Glutamate (R00355, EC 2.6.1.1). Catalysed by aspartate aminotransferase, cytoplasmic: 126980876, 126993081; aspartate aminotransferase, mitochondrial: Got2 (126995561).
